EMBL GEMs Hymenobacter sedentarius DG5B: Anaplerotic Reactions
Organism: Hymenobacter sedentarius DG5B
4 reactions and 5 genes.
The model file names no subsystems; reactions are grouped by the subsystem or pathway that their identifiers have in BiGG, VMH, KEGG or MetaCyc, so a group may be only a fragment of its pathway.

reaction | equation | compartment | EC | gene rule | PMID
Malic enzyme (NADP) | L-Malate + NADP+ => CO2 + NADPH + Pyruvate | cytosol | 1.1.1.40 | WP_068190780.1 | -
Inorganic diphosphatase | H2O + Diphosphate => H+ + 2 Phosphate | cytosol | 3.6.1.1 | WP_068189305.1 or WP_068191667.1 or WP_068198394.1 | -
Inorganic triphosphatase | H2O + Inorganic triphosphate => H+ + Phosphate + Diphosphate | cytosol | 3.6.1.25 | WP_068198394.1 | -
Phosphoenolpyruvate carboxykinase | ATP + Oxaloacetate => ADP + CO2 + Phosphoenolpyruvate | cytosol | 4.1.1.49 | WP_068195413.1 | -

Genes: WP_068190780.1, WP_068189305.1, WP_068191667.1, WP_068198394.1, WP_068195413.1